# Mycolicibacterium goodii ATCC 700504

Carbohydrate-active enzymes of this genome, by CAZy family (locus or protein name [GenBank protein]).
Taxonomy ID: 134601
Lineage: cellular organisms; Bacteria; Bacillati; Actinomycetota; Actinomycetes; Mycobacteriales; Mycobacteriaceae; Mycolicibacterium
Glycoside Hydrolases (GH) in 42 proteins; GlycosylTransferases (GT) in 60 proteins; Carbohydrate Esterases (CE) in 24 proteins; Carbohydrate-Binding Modules (CBM) in 7 proteins

GH3 (2): MI170_12220 [ULN50034.1]; MI170_01655 [ULN48120.1]
GH4 (2): MI170_02550 [ULN48290.1]; MI170_02615 [ULN48303.1]
GH5 (2): MI170_27390 [ULN46955.1]; MI170_31035 [ULN47619.1]
GH6 (1): MI170_31510 [ULN47707.1]
GH13 (5): MI170_15210 (TreY) [ULN50564.1]; MI170_30530 (TreS) [ULN47529.1]; MI170_17075 [ULN45097.1]; MI170_21685 [ULN45924.1]; MI170_22690 [ULN46098.1]
GH15 (2): MI170_09830 [ULN49607.1]; MI170_21015 [ULN45801.1]
GH16 (2): MI170_03175 [ULN51136.1]; MI170_24655 [ULN46455.1]
GH19 (1): MI170_13635 (fragment) [ULN50827.1]
GH33 (1): MI170_15960 [ULN44895.1]
GH38 (1): MI170_06180 [ULN48957.1]
GH57 (1): MI170_11240 [ULN49855.1]
GH63 (1): MI170_31975 [ULN47792.1]
GH65 (2): MI170_07350 [ULN50715.1]; MI170_18955 (OtsB) [ULN45439.1]
GH76 (1): MI170_03585 [ULN48480.1]
GH77 (1): MI170_17560 (MalQ) [ULN45185.1]
GH176 (1): MI170_26210 [ULN46741.1]
GH178 (1): MI170_30425 [ULN47509.1]
GH183 (5): MI170_10260 [ULN49683.1]; MI170_20225 [ULN45660.1]; MI170_20235 [ULN45662.1]; MI170_20185 [ULN45652.1]; MI170_29250 [ULN51067.1]
GHnc (6): MI170_23435 [ULN50993.1]; MI170_21360 [ULN50954.1]; MI170_31735 [ULN47749.1]; MI170_24955 [ULN46508.1]; MI170_16015 [ULN44905.1]; MI170_26550 [ULN46803.1]
GT1 (7): MI170_01825 [ULN48151.1]; MI170_01790 [ULN48146.1]; MI170_13080 [ULN50185.1]; MI170_16050 [ULN50871.1]; MI170_21890 [ULN50963.1]; MI170_21500 [ULN45890.1]; MI170_24585 [ULN46442.1]
GT2 (11): MI170_08230 [ULN49329.1]; MI170_30075 [ULN47441.1]; MI170_27790 [ULN47030.2]; MI170_08460 [ULN49371.1]; MI170_08245 [ULN49332.1]; MI170_06500 (MftF) [ULN49015.1]; MI170_29905 [ULN47411.1]; MI170_04885 [ULN48725.1]; MI170_21860 [ULN45952.1]; MI170_18370 [ULN45334.1]; MI170_23010 [ULN46154.1]
GT4 (15): MI170_14045 (PimA) [ULN50350.1]; MI170_04585 [ULN48670.1]; MI170_11235 [ULN49854.1]; MI170_04465 (MshA) [ULN48648.1]; MI170_30435 [ULN47511.1]; MI170_01575 [ULN48107.1]; MI170_27805 [ULN47033.1]; MI170_04565 (fragment) [ULN48667.1]; MI170_05180 [ULN48778.1]; MI170_08225 [ULN49328.1]; MI170_27740 [ULN47021.1]; MI170_26215 [ULN51024.1]; MI170_16980 [ULN45078.1]; MI170_23510 (GlgA) [ULN46244.1]; MI170_19695 (PimB) [ULN45568.1]
GT9 (2): MI170_08250 [ULN49333.1]; MI170_08270 [ULN49337.1]
GT20 (1): MI170_27460 [ULN46968.1]
GT26 (1): MI170_04560 [ULN48666.1]
GT28 (1): MI170_19560 (MurG) [ULN45544.1]
GT35 (1): MI170_22685 (GlgP) [ULN46097.1]
GT39 (1): MI170_25115 [ULN51016.1]
GT51 (3): MI170_31915 [ULN47782.1]; MI170_28985 (Pona2) [ULN47248.1]; MI170_20280 (Pona2) [ULN45670.1]
GT53 (3): MI170_30005 [ULN47431.1]; MI170_30010 [ULN51076.1]; MI170_30000 [ULN47430.1]
GT81 (1): MI170_23530 [ULN46247.1]
GT85 (1): MI170_29995 [ULN47429.1]
GT87 (2): MI170_23765 (fragment) [ULN50999.1]; MI170_19660 [ULN45562.1]
GT89 (1): MI170_30060 [ULN51078.1]
GT119 (2): MI170_19565 (FtsW) [ULN45545.1]; MI170_00160 [ULN47844.1]
GTnc (5): MI170_08220 [ULN50730.1]; MI170_27725 [ULN47018.1]; MI170_27885 (fragment) [ULN47049.1]; MI170_05120 [ULN48770.1]; MI170_04580 [ULN50674.1]
GTnc+GT4 (1): MI170_04575 [ULN48669.1]
CE1 (7): MI170_30045 [ULN47438.1]; MI170_10160 [ULN49667.1]; MI170_05140 [ULN50681.1]; MI170_30050 [ULN47439.1]; MI170_30865 [ULN51086.1]; MI170_30055 [ULN51077.1]; MI170_17095 [ULN45101.1]
CE4 (2): MI170_26685 (PuuE) [ULN46827.1]; MI170_23185 [ULN46184.1]
CE5 (12): MI170_01065 [ULN51111.1]; MI170_11895 [ULN49971.1]; MI170_06970 [ULN50706.1]; MI170_10245 [ULN49681.1]; MI170_29810 [ULN51074.1]; MI170_06980 [ULN49105.1]; MI170_07725 [ULN50724.1]; MI170_05455 [ULN48829.1]; MI170_27395 [ULN46956.1]; MI170_09105 [ULN49478.1]; MI170_06975 [ULN50707.1]; MI170_20540 [ULN45715.1]
CE9 (1): MI170_10315 (NagA) [ULN49692.1]
CE14 (2): MI170_24310 (McA) [ULN46390.1]; MI170_23705 (MshB) [ULN46278.1]
CBM48+GH13 (4): MI170_30495 (GlgX) [ULN47523.1]; MI170_15215 (GlgX) [ULN50854.1]; MI170_15205 (TreZ) [ULN50563.1]; MI170_22695 (GlgB) [ULN46099.1]
CBM50 (2): MI170_15710 [ULN50650.1]; MI170_17505 [ULN45176.1]
CBM50+CBM50+CBM50 (1): MI170_16475 [ULN44988.1]